Malonyl-CoA biosynthesis in Abditibacterium utsteinense

Class: Lipid metabolism. Proteins placed by automatic annotation (unreviewed entries).

Sub-pathway: malonyl-CoA from acetyl-CoA
Step 1 of 1: biotin carboxylase (EC 6.3.4.14). Genes: B1R32_102244 (A0A2S8SWQ9)
  N(6)-biotinyl-L-lysyl-[protein] + hydrogencarbonate + ATP = N(6)-carboxybiotinyl-L-lysyl-[protein] + ADP + phosphate + H(+) [RHEA:13501]
Step 1 of 1: acetyl-CoA carboxytransferase (EC 2.1.3.15). Genes: accA (B1R32_102127, A0A2S8SWE9), accD (B1R32_102126, A0A2S8SWI5)
  N(6)-carboxybiotinyl-L-lysyl-[protein] + acetyl-CoA = N(6)-biotinyl-L-lysyl-[protein] + malonyl-CoA [RHEA:54728]
